Arginine and proline metabolism in Empedobacter brevis NBRC 14943 ATCC 43319
Subsystem of EMBL GEMs Empedobacter brevis NBRC 14943 ATCC 43319, a genome-scale metabolic model of Empedobacter brevis NBRC 14943 ATCC 43319. It holds 19 reactions and 21 genes.
The model file names no subsystems; reactions are grouped by the subsystem or pathway that their identifiers have in BiGG, VMH, KEGG or MetaCyc, so a group may be only a fragment of its pathway.

reaction | equation | compartment | EC | gene rule | PMID
Acetylglutamate kinase | N-Acetyl-L-glutamate + ATP -> N-Acetyl-L-glutamyl 5-phosphate + ADP | cytosol | 2.7.2.8 | argB [WP_019976655_1] | -
N-acetyl-g-glutamyl-phosphate reductase | N-Acetyl-L-glutamate 5-semialdehyde + NADP+ + Phosphate <-> N-Acetyl-L-glutamyl 5-phosphate + H+ + NADPH | cytosol | 1.2.1.38 | argC [WP_019976649_1] | -
Acetylornithine transaminase | N2-Acetyl-L-ornithine + 2-Oxoglutarate <-> N-Acetyl-L-glutamate 5-semialdehyde + L-Glutamate | cytosol | 2.6.1.11 | H277_RS0101375 [WP_019973771_1] or H277_RS0116075 [WP_026357670_1] | -
Aminopeptidase (pro-gly) | H2O + L-Prolinylglycine -> Glycine + L-Proline | cytosol | - | H277_RS0105000 [WP_019974487_1] or H277_RS0110680 [WP_019975588_1] or H277_RS0110795 [WP_019975611_1] | -
Proline dehydrogenase | FAD + L-Proline -> 1-Pyrroline-5-carboxylate + FADH2 + H+ | cytosol | 1.5.99.8 | H277_RS0109765 [WP_019975408_1] | -
1-pyrroline-5-carboxylate dehydrogenase | 1-Pyrroline-5-carboxylate + 2 H2O + NAD+ -> L-Glutamate + H+ + NADH | cytosol | 1.5.1.12 | pruA [WP_019974320_1] or H277_RS0109765 [WP_019975408_1] | -
Carbamoyl-phosphate synthase (glutamine-hydrolysing) | 2 ATP + L-Glutamine + H2O + Bicarbonate -> 2 ADP + Carbamoyl phosphate + L-Glutamate + 2 H+ + Phosphate | cytosol | 6.3.5.5 | carB [WP_019976645_1] or (carB [WP_019976645_1] and carA [WP_019976646_1]) | -
Ornithine carbamoyltransferase | Carbamoyl phosphate + Ornithine <-> L-Citrulline + H+ + Phosphate | cytosol | 2.1.3.3 | H277_RS0109910 [WP_019975437_1] | -
Argininosuccinate synthase | L-Aspartate + ATP + L-Citrulline -> AMP + N(omega)-(L-Arginino)succinate + H+ + Diphosphate | cytosol | 6.3.4.5 | argG [WP_019976651_1] | -
Argininosuccinate lyase | N(omega)-(L-Arginino)succinate <-> L-Arginine + Fumarate | cytosol | 4.3.2.1 | argH [WP_019975675_1] | -
Arginine decarboxylase | L-Arginine + H+ -> Agmatine + CO2 | cytosol | 4.1.1.19 | H277_RS0101055 [WP_019973706_1] | -
Ornithine transaminase | 2-Oxoglutarate + Ornithine -> L-Glutamate + L-Glutamate 5-semialdehyde | cytosol | 2.6.1.13 | H277_RS0101375 [WP_019973771_1] | -
Putrescine Transaminase | 2-Oxoglutarate + Putrescine -> 4-Aminobutanal + L-Glutamate | cytosol | 2.6.1.82 | - | -
Aminobutyraldehyde dehydrogenase | 4-Aminobutanal + H2O + NAD+ -> 4-Aminobutanoate + 2 H+ + NADH | cytosol | 1.2.1.3 | H277_RS0102910 [WP_019974076_1] or H277_RS0104865 [WP_026357415_1] | -
4-aminobutyrate transaminase | 4-Aminobutanoate + 2-Oxoglutarate -> L-Glutamate + Succinic semialdehyde | cytosol | 2.6.1.19 | lat [WP_019973610_1] | -
Succinate-semialdehyde dehydrogenase (NAD) | H2O + NAD+ + Succinic semialdehyde -> 2 H+ + NADH + Succinate | cytosol | 1.2.1.24 | H277_RS0109005 [WP_019975257_1] or H277_RS0104865 [WP_026357415_1] | -
Succinate-semialdehyde dehydrogenase (NADP) | H2O + NADP+ + Succinic semialdehyde -> 2 H+ + NADPH + Succinate | cytosol | 1.2.1.79 | H277_RS0109005 [WP_019975257_1] or H277_RS0113055 [WP_019976049_1] or H277_RS0104865 [WP_026357415_1] | -
Glutathionylspermidine amidase | Glutathionylspermidine + H2O -> Reduced glutathione + Spermidine | cytosol | 3.5.1.-, 3.5.1.78 | H277_RS0108815 [WP_019975221_1] | -
Glutathionylspermidine synthetase | ATP + Reduced glutathione + Spermidine -> ADP + Glutathionylspermidine + H+ + Phosphate | cytosol | 6.3.1.8, 6.3.1.9 | H277_RS0108815 [WP_019975221_1] | -

Genes: lat, H277_RS0102910, H277_RS0104865, argB, H277_RS0101375, H277_RS0116075, argC, H277_RS0105000, H277_RS0110680, H277_RS0110795, H277_RS0101055, argH, argG, carB, carA, H277_RS0108815, H277_RS0109910, pruA, H277_RS0109765, H277_RS0109005, H277_RS0113055